PpGpp biosynthesis in Halanaerobium praevalens DSM 2228

Class: Purine metabolism. Proteins placed by automatic annotation (unreviewed entries).

Sub-pathway: ppGpp from GTP
Step 1 of 2: GTP diphosphokinase (EC 2.7.6.5). Genes: Hprae_0687 (E3DQE5)
  GTP + ATP = guanosine 3'-diphosphate 5'-triphosphate + AMP [RHEA:22088]

Not placed at a step:
Other members. Genes: Hprae_1107 (E3DLR1)
